Pyrimidine synthesis in Cellulomonas massiliensis MGYG HGUT 01416
Subsystem of AGORA2 Cellulomonas massiliensis MGYG HGUT 01416, a genome-scale metabolic model of Cellulomonas massiliensis MGYG HGUT 01416, version 2.01. It holds 12 reactions and 13 genes.

- 2 ATP + L-glutamine + H2O + Bicarbonate → 2 ADP + Carbamoyl phosphate + L-glutamate + 2 H+ + phosphate in the cytosol. Carbamoyl-Phosphate Synthase (Glutamine-Hydrolysing) (EC 6.3.5.5), encoded by Cellulomonas_massiliensis_MGYG_HGUT_01416__.RAST.CDS.2410 and Cellulomonas_massiliensis_MGYG_HGUT_01416__.RAST.CDS.2411.
- L-aspartate + Carbamoyl phosphate → N-Carbamoyl-L-aspartate + H+ + phosphate in the cytosol. aspartate carbamoyltransferase (EC 2.1.3.2), encoded by Cellulomonas_massiliensis_MGYG_HGUT_01416__.RAST.CDS.2407.
- (S)-dihydroorotate + H2O ⇌ N-Carbamoyl-L-aspartate + H+ in the cytosol. Dihydroorotase (EC 3.5.2.3), encoded by Cellulomonas_massiliensis_MGYG_HGUT_01416__.RAST.CDS.2408.
- ATP + L-glutamine + H2O + UTP → ADP + CTP + L-glutamate + 2 H+ + phosphate in the cytosol. CTP Synthase (Glutamine) (EC 6.3.4.2), encoded by Cellulomonas_massiliensis_MGYG_HGUT_01416__.RAST.CDS.2663.
- (S)-dihydroorotate + Ubiquinone-8 → Orotate + Ubiquinol-8 in the cytosol. dihydoorotic acid dehydrogenase (quinone8) (EC 1.3.5.2), encoded by Cellulomonas_massiliensis_MGYG_HGUT_01416__.RAST.CDS.2201.
- Orotate + 5-Phospho-alpha-D-ribose 1-diphosphate → Orotidine 5-phosphate + Diphosphate in the cytosol. Orotidine-5-phosphate pyrophosphate phosphoribosyltransferase (EC 2.4.2.10), encoded by Cellulomonas_massiliensis_MGYG_HGUT_01416__.RAST.CDS.403.
- H+ + Orotidine 5-phosphate → CO2 + UMP in the cytosol. Orotidine-5-Phosphate Decarboxylase (EC 4.1.1.23), encoded by Cellulomonas_massiliensis_MGYG_HGUT_01416__.RAST.CDS.2412.
- (S)-dihydroorotate + Menaquinone 8 → Menaquinol 8 + Orotate in the cytosol. dihydroorotic acid (menaquinone-8) (EC 1.3.5.2), encoded by Cellulomonas_massiliensis_MGYG_HGUT_01416__.RAST.CDS.2201.
- ATP + Uridine → ADP + H+ + UMP in the cytosol. Uridine Kinase (ATP:Uridine) (EC 2.7.1.213, 2.7.1.48), encoded by Cellulomonas_massiliensis_MGYG_HGUT_01416__.RAST.CDS.666.
- GTP + Uridine → GDP + H+ + UMP in the cytosol. uridine kinase (GTP:Uridine) (EC 2.7.1.48), encoded by Cellulomonas_massiliensis_MGYG_HGUT_01416__.RAST.CDS.666.
- ITP(3-) + Uridine → H+ + IDP(3-) + UMP in the cytosol. uridine kinase (ITP:Uridine) (EC 2.7.1.48), encoded by Cellulomonas_massiliensis_MGYG_HGUT_01416__.RAST.CDS.666.
- alpha-D-Ribose 5-phosphate + uracil ⇌ H2O + Pseudouridine 5-phosphate in the cytosol. yUMP synthetase (EC 4.2.1.70), encoded by (Cellulomonas_massiliensis_MGYG_HGUT_01416__.RAST.CDS.2800 and Cellulomonas_massiliensis_MGYG_HGUT_01416__.RAST.CDS.1609) or (unknown gene and Cellulomonas_massiliensis_MGYG_HGUT_01416__.RAST.CDS.2711 and unknown genes and Cellulomonas_massiliensis_MGYG_HGUT_01416__.RAST.CDS.2502 and unknown gene).